L-proline biosynthesis in Agarivorans albus MKT 106

Class: Amino-acid biosynthesis. Proteins placed by automatic annotation (unreviewed entries).

Sub-pathway: L-glutamate 5-semialdehyde from L-glutamate
Step 1 of 2: glutamate 5-kinase (EC 2.7.2.11). Genes: proB (AALB_2541, R9PTI1)
  L-glutamate + ATP = L-glutamyl 5-phosphate + ADP [RHEA:14877]
Step 2 of 2: glutamate-5-semialdehyde dehydrogenase (EC 1.2.1.41). Genes: proA (AALB_2540, R9PMC0)
  L-glutamate 5-semialdehyde + phosphate + NADP(+) = L-glutamyl 5-phosphate + NADPH + H(+) [RHEA:19541]

Sub-pathway: L-proline from L-glutamate 5-semialdehyde
Step 1 of 1: pyrroline-5-carboxylate reductase (EC 1.5.1.2). Genes: proC (AALB_1685, R9PJS8)
  L-proline + NAD(+) = (S)-1-pyrroline-5-carboxylate + NADH + 2 H(+) [RHEA:14105]
  L-proline + NADP(+) = (S)-1-pyrroline-5-carboxylate + NADPH + 2 H(+) [RHEA:14109]
